# Base excision repair - Halalkaliarchaeum desulfuricum
KEGG pathway hdf03410
Organism: Halalkaliarchaeum desulfuricum (Prokaryotes > Archaea > Methanobacteriota > Halalkaliarchaeum)
Derived from the reference map by orthology, which does not show that the pathway is active here.
Class: Genetic Information Processing > Replication and repair

Genes:
  nfo (AArcSl_1724): deoxyribonuclease IV [K01151; EC 3.1.21.2]
  alkA (AArcSl_0181): DNA-3-methyladenine glycosylase II [K01247; EC 3.2.2.21]
  ligA (AArcSl_3059): DNA ligase (NAD+) [K01972; EC 6.5.1.2]
  mutY (AArcSl_0766): A/G-specific adenine glycosylase [K03575; EC 3.2.2.31]
  mutY2 (AArcSl_1631): A/G-specific adenine glycosylase [K03575; EC 3.2.2.31]
  ogg (AArcSl_1423): N-glycosylase/DNA lyase [K03660; EC 3.2.2.-, 4.2.99.18]
  rad2 (AArcSl_2279): flap endonuclease-1 [K04799; EC 3.1.-.-]
  pcnA (AArcSl_3277): proliferating cell nuclear antigen [K04802]
  recJ (AArcSl_1716): single-stranded-DNA-specific exonuclease [K07462; EC 3.1.-.-]
  nth (AArcSl_0268): endonuclease III [K10773; EC 3.2.2.-, 4.2.99.18]
  nth3 (AArcSl_2041): endonuclease III [K10773; EC 3.2.2.-, 4.2.99.18]
  AArcSl_0369: uracil DNA glycosylase [K21929; EC 3.2.2.27]
